MapMan bin: Protein translocation > nucleus > nucleocytoplasmic transport > cargo receptor activities > import karyopherin (IMB3)
Species: Brachypodium distachyon
Database: MapMan bin assignment (PLAZA 5.0)
Identifier: 23.5.1.2.4
Parent bin: Protein translocation > nucleus > nucleocytoplasmic transport > cargo receptor activities

Genes assigned to this bin (2):
- LOC100843009 (importin-5)
- LOC100821182 (importin-5)
